ABCD2: predicted functional interactions
Reactome functional interaction network. Organism: Homo sapiens.

- ABCD2 has a predicted functional interaction (classifier score) with ABCD4 (0.91).